Valine degradation

Organism: Ostreococcus lucimarinus
Source: Plant Reactome R-OLU-1119479; GO: L-valine catabolic process (GO:0006574)

Inferred computationally, by protein orthology, from the curated rice pathway; names of forms and residue numbers follow that pathway's proteins.

Parent pathway: Amino acid catabolism

Steps:

(1) Conversion of L-Val to KIV
Reaction: 2OG + L-Val -> KIV + L-Glu
Takes place in: mitochondrial matrix
Catalysed by: OSTLU_31397, branched-chain-amino-acid:2-oxoglutarate transaminase activity (EC 2.6.1.42)
Where:
  2OG = 2-oxoglutarate(2-)
  L-Val = L-valine zwitterion
  KIV = 3-methyl-2-oxobutanoate
  L-Glu = L-glutamate(1-)

Participating genes (1): OSTLU_31397